Pathway: Oxidative phosphorylation - Halosimplex pelagicum
KEGG pathway hpel00190
Organism: Halosimplex pelagicum (Prokaryotes > Archaea > Methanobacteriota > Halosimplex)
The steps and any description are KEGG's general ones. This genome's genes are matched to them by orthology.
Class: Metabolism > Energy metabolism

[Reactions]
Succinate + Quinone => Fumarate + Hydroquinone. Quinone + Succinate <=> Hydroquinone + Fumarate (R02164, EC 1.3.5.1). Catalysed by succinate dehydrogenase flavoprotein subunit: HZS54_21255; succinate dehydrogenase iron-sulfur subunit: HZS54_21260; succinate dehydrogenase cytochrome b subunit: sdhC (HZS54_21270); succinate dehydrogenase membrane anchor subunit: HZS54_21265.
Ubiquinone + NADH + H+ => Ubiquinol + NAD+. Ubiquinone + NADH + H+ + 4 H+ <=> Ubiquinol + NAD+ + 4 H+ (R11945, EC 7.1.1.2). Catalysed by NADH-quinone oxidoreductase subunit H: HZS54_14530; NADH-quinone oxidoreductase subunit I: HZS54_14525; NADH-quinone oxidoreductase subunit J: HZS54_14295, HZS54_14300; NADH-quinone oxidoreductase subunit K: nuoK (HZS54_14305); NADH-quinone oxidoreductase subunit L: nuoL (HZS54_14310); NADH-quinone oxidoreductase subunit M: HZS54_14315; NADH-quinone oxidoreductase subunit N: HZS54_14320.

[Other genes on the map]
HZS54_14540: NADH-quinone oxidoreductase subunit
HZS54_08345: NADH-quinone oxidoreductase subunit
HZS54_14535: NADH-quinone oxidoreductase subunit
HZS54_15175: FAD-dependent oxidoreductase [K03885; EC 1.6.5.9]
HZS54_20675: NAD(P)/FAD-dependent oxidoreductase [K03885; EC 1.6.5.9]
HZS54_13535: protoheme IX farnesyltransferase [K02257; EC 2.5.1.141]
HZS54_07575: cytochrome

[Modules complete in this genome]
Succinate dehydrogenase, prokaryotes (M00149)
Cytochrome c oxidase, prokaryotes (M00155)
V/A-type ATPase, prokaryotes (M00159)
